MapMan bin: Amino acid metabolism > biosynthesis > shikimate family > shikimate pathway
Species: Sequoiadendron giganteum
Database: MapMan bin assignment (PLAZA 5.0)
Identifier: 4.1.5.1
Parent bin: Amino acid metabolism > biosynthesis > shikimate family
Child terms with annotated genes: Amino acid metabolism > biosynthesis > shikimate family > shikimate pathway > 3-deoxy-D-arabino-heptulosonate 7-phosphate (DAHP) synthase (2); Amino acid metabolism > biosynthesis > shikimate family > shikimate pathway > 3-dehydroquinate synthase (6); Amino acid metabolism > biosynthesis > shikimate family > shikimate pathway > 3-dehydroquinate dehydratase and shikimate dehydrogenase (4); Amino acid metabolism > biosynthesis > shikimate family > shikimate pathway > shikimate kinase (2); Amino acid metabolism > biosynthesis > shikimate family > shikimate pathway > chorismate synthase (1)

Amino acid metabolism > biosynthesis > shikimate family > shikimate pathway > 3-deoxy-D-arabino-heptulosonate 7-phosphate (DAHP) synthase (2):
SEGI_20185, SEGI_27224

Amino acid metabolism > biosynthesis > shikimate family > shikimate pathway > 3-dehydroquinate synthase (6):
SEGI_08539, SEGI_14262, SEGI_17140, SEGI_22853, SEGI_34573, SEGI_40904

Amino acid metabolism > biosynthesis > shikimate family > shikimate pathway > 3-dehydroquinate dehydratase and shikimate dehydrogenase (4):
SEGI_30106, SEGI_18617, SEGI_31596, SEGI_35729

Amino acid metabolism > biosynthesis > shikimate family > shikimate pathway > shikimate kinase (2):
SEGI_03566, SEGI_36463

Amino acid metabolism > biosynthesis > shikimate family > shikimate pathway > chorismate synthase (1):
SEGI_31492
